Thiamine diphosphate biosynthesis in Gossypium aridum

Class: Cofactor biosynthesis. Proteins placed by automatic annotation (unreviewed entries).

Sub-pathway: 4-methyl-5-(2-phosphoethyl)-thiazole from 5-(2-hydroxyethyl)-4-methylthiazole
Step 1 of 1: hydroxyethylthiazole kinase (EC 2.7.1.50). Genes: Goari_002955 (A0A7J8Y9Z3)
  5-(2-hydroxyethyl)-4-methylthiazole + ATP = 4-methyl-5-(2-phosphooxyethyl)-thiazole + ADP + H(+) [RHEA:24212]
